One subsystem of EMBL GEMs Provencibacterium massiliense Marseille P2780, a genome-scale metabolic model of Provencibacterium massiliense Marseille P2780: 4 reactions.
The model file names no subsystems; reactions are grouped by the subsystem or pathway that their identifiers have in BiGG, VMH, KEGG or MetaCyc, so a group may be only a fragment of its pathway.

1. FMNH2 dependent monooxygenase
   Reduced FMN + O2 + Taurine -> Aminoacetaldehyde + FMN + H+ + H2O + Sulfite  (cytosol)

2. Aminoacetaldehyde oxidation
   Aminoacetaldehyde + H2O + Nicotinamide adenine dinucleotide -> Glycine + 2 H+ + Nicotinamide adenine dinucleotide - reduced  (cytosol)

3. Metanesulfonate reductase  NADPH2, EC 1.8.2.2
   3 H2O + 3 Nicotinamide adenine dinucleotide phosphate + Methanethiol <-> 4 H+ + Methanesulfonate + 3 Nicotinamide adenine dinucleotide phosphate - reduced  (cytosol)

4. PAPSSH, EC 3.6.2.2
   H2O + 3'-Phosphoadenylyl sulfate -> 2 H+ + Adenosine 3',5'-bisphosphate + Sulfate  (cytosol)

Subsystem: Sulfur metabolism